AGORA2 Lactobacillus parabrevis ATCC 53295: Pyruvate metabolism
Organism: Lactobacillus parabrevis ATCC 53295
12 reactions and 14 genes.
Reactions are grouped by the subsystem they have in other AGORA2 strains.

reaction | equation | compartment | EC | gene rule | PMID
ACALD: acetaldehyde dehydrogenase (acetylating) | Acetaldehyde + CoA + NAD+ ⇌ Acetyl-CoA + H+ + NADH | cytoplasm | 1.2.1.10 | F810_RS0107390 | -
PTAr: phosphotransacetylase | Acetyl-CoA + phosphate ⇌ Acetyl phosphate + CoA | cytoplasm | 2.3.1.8 | F810_RS0100540 | -
ACKr: acetate kinase | Acetate + ATP ⇌ Acetyl phosphate + ADP | cytoplasm | 2.7.2.1 | F810_RS0107365 or F810_RS0100870 | -
ALCD19: alcohol dehydrogenase (glycerol) | D-Glyceraldehyde + H+ + NADH ⇌ Glycerol + NAD+ | cytoplasm | 1.1.1.1 | F810_RS0109260 or F810_RS0109345 or F810_RS0110055 or F810_RS0107390 | -
D_LACD: D-Lactate dehydrogenase irreversible | 2 Ferricytochrome c + D-lactate → 2 Ferrocytochrome C + 2 H+ + Pyruvate | cytoplasm | 1.1.2.4, 1.1.2.5 | F810_RS0102360 or F810_RS0112180 | -
LDH_D: D-Lactate Dehydrogenase | D-lactate + NAD+ ⇌ H+ + NADH + Pyruvate | cytoplasm | 1.1.1.28 | F810_RS0112180 or F810_RS0102360 | -
PYROX: pyruvate oxidase | H+ + O2 + phosphate + Pyruvate → Acetyl phosphate + CO2 + Hydrogen peroxide | cytoplasm | 1.2.3.3 | F810_RS0104065 or F810_RS0112490 | -
LCADi: Lactaldehyde Dehydrogenase | H2O + (S)-lactaldehyde + NAD+ → 2 H+ + L-lactate + NADH | cytoplasm | 1.2.1.22 | F810_RS0109255 | -
L_LACD: L-Lactate dehydrogenase, irreversible | 2 Ferricytochrome c + L-lactate → 2 Ferrocytochrome C + 2 H+ + Pyruvate | cytoplasm | - | F810_RS0111255 or F810_RS0103255 | -
L_LACD2: L-Lactate dehydrogenase (ubiquinone) | L-lactate + Ubiquinone-8 → Pyruvate + Ubiquinol-8 | cytoplasm | 1.1.2.3 | F810_RS0111255 or F810_RS0103255 | -
L_LACD3: L-Lactate dehydrogenase (menaquinone) | L-lactate + Menaquinone 8 → Menaquinol 8 + Pyruvate | cytoplasm | 1.1.2.3 | F810_RS0111255 or F810_RS0103255 | -
LDH_D2: D-lactate dehydrogenase | D-lactate + Ubiquinone-8 → Pyruvate + Ubiquinol-8 | cytoplasm | 1.1.2.4 | F810_RS0102360 or F810_RS0112180 | -